One subsystem of Gut microbiome atlas model msp_1904, a genome-scale metabolic model of unclassified Bacteroides (metagenomic species pangenome msp_1904): 13 reactions.
The model file names no subsystems; reactions are grouped by the subsystem or pathway that their identifiers have in BiGG, VMH, KEGG or MetaCyc, so a group may be only a fragment of its pathway.

1. L-Tyrosine:2-oxoglutarate aminotransferase, EC 2.6.1.1, 2.6.1.1, 2.6.1.9, 2.6.1.5, 2.6.1.57, 2.6.1.9
   2-Oxoglutarate + L-Tyrosine ⇌ L-Glutamate + p-hydroxyphenylpyruvate  (cytosol)

2. Chorismate hydroxymutase, EC 5.4.4.2, 5.4.99.6
   Chorismate ⇌ Isochorismate  (cytosol)

3. 2-succinyl-5-enolpyruvyl-6-hydroxy-3-cyclohexene-1-carboxylate, EC 2.2.1.9
   2-Oxoglutarate + H+ + Isochorismate → CO2 + 2-Succinyl-5-enolpyruvyl-6-hydroxy-3-cyclohexene-1-carboxylate  (cytosol)

4. O-succinylbenzoate-CoA synthase, EC 4.2.1.-, 4.2.1.113
   SHCHC → H2O + Succinylbenzoate  (cytosol)

5. O-Succinylbenzoate:CoA ligase (AMP-forming), EC 6.2.1.26
   ATP + CoA + H+ + Succinylbenzoate → PPi + AMP + Succinylbenzoyl-CoA  (cytosol)

6. rxn05024, EC 4.1.3.36
   H+ + Succinylbenzoyl-CoA → H2O + 1,4-Dihydroxy-2-naphthoyl-CoA  (cytosol)

7. rxn05023, EC 3.1.2.-
   H2O + 1,4-Dihydroxy-2-naphthoyl-CoA → CoA + H+ + 1-4-Dihydroxy-2-naphthoate  (cytosol)

8. 2-octaprenyl-6-hydroxyphenol methylase, EC 2.1.1.64
   S-Adenosyl-L-methionine + 2-Octaprenyl-6-hydroxyphenol → S-Adenosyl-homocysteine + H+ + 2-Octaprenyl-6-methoxyphenol  (cytosol)

9. 3-demethylubiquinone-9 3-o-methyltransferase, EC 2.1.1.64
   S-Adenosyl-L-methionine + 2-Octaprenyl-3-methyl-5-hydroxy-6-methoxy-1,4-benzoquinone ⇌ S-Adenosyl-homocysteine + Ubiquinone-8  (cytosol)

10. S-adenosyl-L-methionine:3-polyprenylcatechol 1-O-methyltransferase, EC 2.1.1.-
   S-Adenosyl-L-methionine + 3-Polyprenylcatechol ⇌ S-Adenosyl-homocysteine + 2-Polyprenyl-6-methoxyphenol  (cytosol)

11. rxn03397, EC 2.1.1.-
   S-Adenosyl-L-methionine + 2-Octaprenyl-6-methoxy-1,4-benzoquinone → S-Adenosyl-homocysteine + H+ + 2-Octaprenyl-3-methyl-6-methoxy-1,4-benzoquinone  (cytosol)

12. rxn04674, EC 2.1.1.-
   S-Adenosyl-L-methionine + Demethylphylloquinone → S-Adenosyl-homocysteine + H+ + Vitamin K1  (cytosol)

13. s-adenosylmethione:2-demethylmenaquinol methyltransferase, EC 2.1.1.-
   S-Adenosyl-L-methionine + H+ + 2dmmq7 → S-Adenosyl-homocysteine + mql7  (cytosol)

Subsystem: Ubiquinone and other terpenoid-quinone biosynthesis